A KEGG organism pathway
Organism: Candidatus Nitrosotenuis cloacae (Prokaryotes > Archaea > Nitrososphaerota > Nitrosotenuis)
The steps and any description are KEGG's general ones. This genome's genes are matched to them by orthology.

[Genes]
SU86_004030: preprotein translocase [K03076]
SU86_004060: signal recognition particle [K03110]
SU86_003430: signal recognition particle [K03106; EC 3.6.5.4]
SU86_008955: translocase [K03116]
SU86_002255: translocase [K03116]
SU86_002250: preprotein translocase subunit TatC [K03118]

Name of this pathway: Bacterial secretion system - Candidatus Nitrosotenuis cloacae
KEGG pathway tah03070
Class: Environmental Information Processing > Membrane transport
